# Mdm4
Organism: Mus musculus (translated from human by orthology)
Identifier: O35618
Protein name: Protein Mdm4

Regulation collected from pathway and interaction resources:
- Phosphorylation at Ser96 by Cdk1 [SIGNOR; PMID 15735705]
- Phosphorylation at Ser288 by Csnk1a1 [PhosphoSite, SIGNOR, Sparser; PMID 23028042, 29793495, 30689920, 31462704, 33918307]; Csnk1a1 [SIGNOR; PMID 23028042]
- Phosphorylation at Ser341 by Chek2 [HPRD, KEA, NCI-PID, PhosphoSite, REACH, Reactome, SIGNOR, Sparser, dbPTM; PMID 16163388, 19573810, 20860841, 26095524, 28690977, 33322746]; Atm [NCI-PID, REACH, SIGNOR; PMID 16163388, 16943424, 28690977]; Akt1 [HPRD, KEA, PhosphoSite; PMID 16163388, 16511560]; Chek1 [HPRD, KEA, PhosphoSite, SIGNOR; PMID 16163388]; Prkaa1 [PhosphoSite]
- Phosphorylation at Ser367 by Chek2 [HPRD, KEA, NCI-PID, PhosphoSite, REACH, RLIMS-P, Reactome, SIGNOR, Sparser, dbPTM; PMID 16163388, 16511560, 17110929, 16511572, 18356162, 19573810, 20860841, 23002429, 28690977, 30689920, 33322746]; Chek1 [HPRD, KEA, NCI-PID, PhosphoSite, REACH, RLIMS-P, Reactome, SIGNOR, Sparser, dbPTM; PMID 16163388, 16511560, 17110929, 16511572, 18356162, 19573810, 20860841, 23002429, 28690977, 30689920, 33322746]; Atm [NCI-PID, REACH, SIGNOR, Sparser; PMID 16163388, 16943424, 17512070, 28690977]; Akt1 [HPRD, PhosphoNetworks, PhosphoSite, RLIMS-P, SIGNOR; PMID 18356162]
- Dephosphorylation at Ser402 by Ppm1d [SIGNOR; PMID 19808970, 33309518]
- Phosphorylation at Ser402 by Atm [HPRD, KEA, NCI-PID, PhosphoSite, REACH, Reactome, SIGNOR, Sparser; PMID 15788536, 16163388, 16511560, 16943424, 17512070, 20651945, 20860841, 23002429, 28096294, 28690977, 29065514, 30319942, 33396576, 33924934]